# Glycerophospholipid metabolism - Lactobacillus crispatus
KEGG pathway lcr00564
Organism: Lactobacillus crispatus (Prokaryotes > Bacteria > Bacilli > Lactobacillus)
Projected from a reference pathway through KEGG orthologs, so not all of it need apply to this organism.
Class: Metabolism > Lipid metabolism

Phosphatidylethanolamine (PE) biosynthesis, PA => PS => PE (module M00093, partly present):
1. Phosphatidate => CDP-diacylglycerol. CTP + Phosphatidate <=> Diphosphate + CDP-diacylglycerol (R01799, EC 2.7.7.41). Catalysed by phosphatidate cytidylyltransferase: cdsA (LCRIS_01280).
2. CDP-diacylglycerol => Phosphatidylserine. Reaction R01800. No gene is listed for this step.
3. Phosphatidylserine => Phosphatidylethanolamine. Phosphatidylserine <=> Phosphatidylethanolamine + CO2 (R02055, EC 4.1.1.65). Catalysed by phosphatidylserine decarboxylase: psd (LCRIS_01124).

Further reactions:
* 1,2-Diacyl-sn-glycerol => Phosphatidate. ATP + 1,2-Diacyl-sn-glycerol <=> ADP + Phosphatidate (R02240, EC 2.7.1.107). Catalysed by diacylglycerol kinase (ATP): dagK (LCRIS_00533).
* sn-Glycero-3-phosphocholine => sn-Glycerol 3-phosphate + Choline. sn-Glycero-3-phosphocholine + H2O <=> Choline + sn-Glycerol 3-phosphate (R01030, EC 3.1.4.46). Catalysed by glycerophosphoryl diester phosphodiesterase: glpQ1 (LCRIS_00089), LCRIS_00431, glpQ2 (LCRIS_00496).
* sn-Glycerol 3-phosphate <=> Glycerone phosphate. sn-Glycerol 3-phosphate + NAD+ <=> Glycerone phosphate + NADH + H+ (R00842, EC 1.1.1.94). Catalysed by glycerol-3-phosphate dehydrogenase (NAD(P)+): gpsA (LCRIS_00687).
* 1-Acyl-sn-glycerol 3-phosphate => Phosphatidate. Phosphatidate + CoA <=> 1-Acyl-sn-glycerol 3-phosphate + Acyl-CoA (R02241, EC 2.3.1.51). Catalysed by 1-acyl-sn-glycerol-3-phosphate acyltransferase: plsC (LCRIS_01287).
* sn-Glycerol 3-phosphate <=> Glycerone phosphate. sn-Glycerol 3-phosphate + NADP+ <=> Glycerone phosphate + NADPH + H+ (R00844, EC 1.1.1.94). Catalysed by glycerol-3-phosphate dehydrogenase (NAD(P)+): gpsA.
* sn-Glycerol 3-phosphate => CDP-glycerol. CTP + sn-Glycerol 3-phosphate <=> Diphosphate + CDP-glycerol (R00856, EC 2.7.7.39). Catalysed by glycerol-3-phosphate cytidylyltransferase: tagD (LCRIS_00516).
* sn-Glycerol 3-phosphate => 1-Acyl-sn-glycerol 3-phosphate. Acyl phosphate + sn-Glycerol 3-phosphate <=> 1-Acyl-sn-glycerol 3-phosphate + Orthophosphate (R12241, EC 2.3.1.275). Catalysed by acyl phosphate:glycerol-3-phosphate acyltransferase: LCRIS_00193, ygiH (LCRIS_01149).
* sn-Glycero-3-phosphoethanolamine => Ethanolamine + sn-Glycerol 3-phosphate. sn-Glycero-3-phosphoethanolamine + H2O <=> Ethanolamine + sn-Glycerol 3-phosphate (R01470, EC 3.1.4.46). Catalysed by glycerophosphoryl diester phosphodiesterase: glpQ1, LCRIS_00431, glpQ2.
* CDP-diacylglycerol => Phosphatidylglycerophosphate. CDP-diacylglycerol + sn-Glycerol 3-phosphate <=> CMP + Phosphatidylglycerophosphate (R01801, EC 2.7.8.5). Catalysed by CDP-diacylglycerol---glycerol-3-phosphate 3-phosphatidyltransferase: pgsA (LCRIS_00673).
* Phosphatidylglycerophosphate => Phosphatidylglycerol. Phosphatidylglycerophosphate + H2O <=> Phosphatidylglycerol + Orthophosphate (R02029, EC 3.1.3.27). Catalysed by phosphatidylglycerophosphatase: LCRIS_01507.
* Phosphatidylglycerol => Cardiolipin. 2 Phosphatidylglycerol <=> Cardiolipin + Glycerol (R07390, EC 2.7.8.-). Catalysed by cardiolipin synthase A/B: cls1 (LCRIS_00105), cls2 (LCRIS_01022).
